Cell wall organisation > pectin > rhamnogalacturonan II > biosynthesis > 2-keto-3-deoxymanno-octulosonic acid (KDO) biosynthesis > CMP-KDO synthetase
Helianthus annuus, MapMan bin assignment (PLAZA 5.0)

Identifier: 21.3.3.1.2.3
Parent bin: Cell wall organisation > pectin > rhamnogalacturonan II > biosynthesis > 2-keto-3-deoxymanno-octulosonic acid (KDO) biosynthesis

Genes assigned to this bin (1):
- HanXRQChr11g0328431
